Pathway: Sulfur metabolism - Acidaminococcus fermentans
KEGG pathway afn00920
Organism: Acidaminococcus fermentans (Prokaryotes > Bacteria > other Bacillota > Acidaminococcus)
The steps and any description are KEGG's general ones. This genome's genes are matched to them by orthology.
Class: Metabolism > Energy metabolism

Cysteine biosynthesis, serine => cysteine (module M00021, complete in this genome):
Step 1: L-Serine => O-Acetyl-L-serine. L-Serine + Acetyl-CoA <=> O-Acetyl-L-serine + CoA (R00586, EC 2.3.1.30). Catalysed by serine O-acetyltransferase: Acfer_1796, Acfer_0572.
Step 2: O-Acetyl-L-serine + Hydrogen sulfide => L-Cysteine. O-Acetyl-L-serine + Hydrogen sulfide <=> L-Cysteine + Acetate (R00897, EC 2.5.1.47). Catalysed by cysteine synthase: Acfer_1797.

Further reactions:
* Sulfite <=> Hydrogen sulfide. Hydrogen sulfide + 3 NADP+ + 3 H2O <=> Sulfite + 3 NADPH + 3 H+ (R00858, EC 1.8.1.2). Catalysed by anaerobic sulfite reductase subunit C: Acfer_1897; anaerobic sulfite reductase subunit A: Acfer_1895; anaerobic sulfite reductase subunit B: Acfer_1896.
* 3'-Phosphoadenylyl sulfate => Adenylyl sulfate. 3'-Phosphoadenylyl sulfate + H2O <=> Adenylyl sulfate + Orthophosphate (R00508, EC 3.1.3.7). Catalysed by bifunctional oligoribonuclease and PAP phosphatase NrnA: Acfer_1354.
* Sulfite <=> Hydrogen sulfide. Sulfite + 3 NADH + 3 H+ <=> Hydrogen sulfide + 3 NAD+ + 3 H2O (R10146). Catalysed by anaerobic sulfite reductase subunit C: Acfer_1897; anaerobic sulfite reductase subunit A: Acfer_1895; anaerobic sulfite reductase subunit B: Acfer_1896.
* O-Succinyl-L-homoserine + Hydrogen sulfide => Succinate + L-Homocysteine. O-Succinyl-L-homoserine + Hydrogen sulfide <=> L-Homocysteine + Succinate (R01288, EC 2.5.1.48). Catalysed by cystathionine gamma-synthase: Acfer_1763.
* L-Homoserine => O-Succinyl-L-homoserine. Succinyl-CoA + L-Homoserine <=> CoA + O-Succinyl-L-homoserine (R01777, EC 2.3.1.46). Catalysed by homoserine O-succinyltransferase/O-acetyltransferase: Acfer_1731.

Other genes on the map:
* Acfer_0858: aliphatic sulfonates family ABC transporter, periplasmic ligand-binding protein [K15553]
* Acfer_0860: binding-protein-dependent transport systems inner membrane component [K15554]
* Acfer_0859: ABC transporter related protein [K15555; EC 7.6.2.14]

Modules complete in this genome:
* Cysteine biosynthesis, serine => cysteine (M00021)
